Nicotinate and nicotinamide metabolism - Roseovarius mucosus
KEGG pathway rmm00760
Organism: Roseovarius mucosus (Prokaryotes > Bacteria > Alphaproteobacteria > Roseovarius)
Genes are placed on KEGG's reference pathway by orthology. The organism may not use every step.
Only part of this genome's gene assignments is listed here.
Class: Metabolism > Metabolism of cofactors and vitamins

NAD biosynthesis, aspartate => quinolinate => NAD (module M00115, partly present)
1) L-Aspartate => Iminoaspartate. L-Aspartate + NAD+ <=> Iminoaspartate + NADH + H+ (R07410, EC 1.4.1.21). Catalysed by aspartate dehydrogenase: nadX (ROSMUCSMR3_01810). Alternatively: L-Aspartate + NADP+ <=> Iminoaspartate + NADPH + H+ (R07407, EC 1.4.1.21). Catalysed by aspartate dehydrogenase: nadX.
2) Iminoaspartate => Quinolinate. Reaction R04292.
3) Quinolinate => Nicotinate D-ribonucleotide. Reaction R03348.
4) Nicotinate D-ribonucleotide <=> Deamino-NAD+. ATP + Nicotinate D-ribonucleotide <=> Diphosphate + Deamino-NAD+ (R03005, EC 2.7.7.18). Catalysed by nicotinate-nucleotide adenylyltransferase: nadD (ROSMUCSMR3_03683).
5) Deamino-NAD+ => NAD+. ATP + Deamino-NAD+ + Ammonia <=> AMP + Diphosphate + NAD+ (R00189, EC 6.3.1.5). Catalysed by NAD+ synthase: nadE (ROSMUCSMR3_03621).

Further reactions
Maleic acid <=> Fumarate (R01087, EC 5.2.1.1). Catalysed by maleate isomerase: ROSMUCSMR3_00340.
Succinate semialdehyde => Succinate. Succinate semialdehyde + NAD+ + H2O <=> Succinate + NADH + H+ (R00713, EC 1.2.1.16). Catalysed by succinate-semialdehyde dehydrogenase / glutarate-semialdehyde dehydrogenase: davD (ROSMUCSMR3_01784).
Succinate semialdehyde => Succinate. Succinate semialdehyde + NADP+ + H2O <=> Succinate + NADPH + H+ (R00714, EC 1.2.1.16, 1.2.1.79). Catalysed by succinate-semialdehyde dehydrogenase / glutarate-semialdehyde dehydrogenase: davD.
Nicotinate D-ribonucleotide <=> Nicotinate. Nicotinate D-ribonucleotide + Diphosphate + ADP + Orthophosphate <=> Nicotinate + 5-Phospho-alpha-D-ribose 1-diphosphate + ATP + H2O + H+ (R01724, EC 6.3.4.21). Catalysed by nicotinate phosphoribosyltransferase: pncB (ROSMUCSMR3_02257).
Nicotinate D-ribonucleotide => Nicotinate D-ribonucleoside. Nicotinate D-ribonucleotide + H2O <=> Nicotinate D-ribonucleoside + Orthophosphate (R03346, EC 3.1.3.5). Catalysed by 5'/3'-nucleotidase: surE (ROSMUCSMR3_00168).
Deamino-NAD+ => Nicotinate D-ribonucleotide. Deamino-NAD+ + H2O <=> AMP + Nicotinate D-ribonucleotide (R03004, EC 3.6.1.22, 3.6.1.9). Catalysed by NAD+ diphosphatase: nudC (ROSMUCSMR3_01515); nucleoside triphosphate diphosphatase: mazG (ROSMUCSMR3_00685).
NAD+ => Nicotinamide D-ribonucleotide. NAD+ + H2O <=> AMP + Nicotinamide D-ribonucleotide (R00103, EC 3.6.1.22, 3.6.1.9). Catalysed by NAD+ diphosphatase: nudC; nucleoside triphosphate diphosphatase: mazG.
Nicotinamide D-ribonucleotide <=> NAD+. ATP + Nicotinamide D-ribonucleotide <=> Diphosphate + NAD+ (R00137, EC 2.7.7.18). Catalysed by nicotinate-nucleotide adenylyltransferase: nadD.
NAD+ => NADP+. ATP + NAD+ <=> ADP + NADP+ (R00104, EC 2.7.1.23). Catalysed by NAD+ kinase: ppnK (ROSMUCSMR3_03813).
NAD+ <=> NADP+. NADPH + NAD+ <=> NADP+ + NADH (R00112, EC 1.6.1.1). Catalysed by NAD(P) transhydrogenase: sthA (ROSMUCSMR3_02228).
NAD+ <=> NADP+. NADPH + NAD+ + H+ <=> NADP+ + NADH + H+ (R13176, EC 7.1.1.1). Catalysed by proton-translocating NAD(P)+ transhydrogenase subunit alpha: pntA (ROSMUCSMR3_01176); proton-translocating NAD(P)+ transhydrogenase subunit beta: pntB (ROSMUCSMR3_01175).
Nicotinamide D-ribonucleotide => Nicotinate D-ribonucleotide. Nicotinamide D-ribonucleotide + H2O <=> Nicotinate D-ribonucleotide + Ammonia (R02322, EC 3.5.1.42). Catalysed by nicotinamide-nucleotide amidase: pncC (ROSMUCSMR3_00181).
Nicotinamide D-ribonucleotide => Nicotinamide-beta-riboside. Nicotinamide D-ribonucleotide + H2O <=> Nicotinamide-beta-riboside + Orthophosphate (R02323, EC 3.1.3.5). Catalysed by 5'/3'-nucleotidase: surE.
